L-serine biosynthesis in Paracellulophaga baltica

Class: Amino-acid biosynthesis. Proteins placed by automatic annotation (unreviewed entries).

Sub-pathway: L-serine from 3-phospho-D-glycerate
Step 1 of 3: phosphoglycerate dehydrogenase (EC 1.1.1.95); 2-oxoglutarate reductase (EC 1.1.1.399). Genes: SAMN04487992_11294 (A0A1G7KFQ6)
  (2R)-3-phosphoglycerate + NAD(+) = 3-phosphooxypyruvate + NADH + H(+) [RHEA:12641]
  (R)-2-hydroxyglutarate + NAD(+) = 2-oxoglutarate + NADH + H(+) [RHEA:49612]
Step 2 of 3: phosphoserine transaminase (EC 2.6.1.52). Genes: serC (SAMN04487992_104101, A0A1G7G3G9)
  O-phospho-L-serine + 2-oxoglutarate = 3-phosphooxypyruvate + L-glutamate [RHEA:14329]
  4-(phosphooxy)-L-threonine + 2-oxoglutarate = (R)-3-hydroxy-2-oxo-4-phosphooxybutanoate + L-glutamate [RHEA:16573]
